Organism: Dioscorea rotundata

Inferred computationally, by protein orthology, from the curated rice pathway; names of forms and residue numbers follow that pathway's proteins.

Steps (the source gives no order):

Step 1: isochorismate synthase, plastid
CRSM -> isochorismate
Takes place in: plastid stroma
Catalysed by: LOC120280805, isochorismate synthase activity (EC 5.4.4.2)
Where:
  CRSM = chorismic acid
  isochorismate = isochorismic acid

Step 2: 4-(2'-carboxyphenyl)-4-oxobutyryl-CoA->coenzyme A+1,4-dihydroxy-2-naphthoate
4-(2'-carboxyphenyl)-4-oxobutyryl-CoA [cytoplasm] -> CoA-SH [plastid stroma] + 1,4-dihydroxy-2-naphthoate [plastid stroma]
Catalysed by: LOC120258809 [plastid stroma]
Where:
  CoA-SH = coenzyme A(4-)
  1,4-dihydroxy-2-naphthoate = 1,4-dihydroxy-2-naphthoic acid

Participating genes (2): LOC120258809, LOC120280805

Pathway: Phylloquinone biosynthesis
Plant Reactome R-DRO-1119498; GO: phylloquinone biosynthetic process (GO:0042372)

Part of: Cofactor biosyntheses